# Glyoxylate and dicarboxylate metabolism - Candidatus Chlorohelix allophototropha
KEGG pathway call00630
Organism: Candidatus Chlorohelix allophototropha (Prokaryotes > Bacteria > Chloroflexota > Chlorohelix)
The steps and any description are KEGG's general ones. This genome's genes are matched to them by orthology.
Class: Metabolism > Carbohydrate metabolism

Glyoxylate cycle (module M00012, complete in this genome)
1. Acetyl-CoA + Oxaloacetate <=> Citrate. Citrate + CoA <=> Acetyl-CoA + H2O + Oxaloacetate (R00351, EC 2.3.3.1, 2.3.3.5). Catalysed by citrate synthase: OZ401_003758; 2-methylcitrate synthase: OZ401_003847.
2. Citrate <=> cis-Aconitate. Citrate <=> cis-Aconitate + H2O (R01325, EC 4.2.1.3). Catalysed by aconitate hydratase A / 2-methylisocitrate dehydratase: acnA (OZ401_000520).
3. cis-Aconitate <=> Isocitrate. Isocitrate <=> cis-Aconitate + H2O (R01900, EC 4.2.1.3). Catalysed by aconitate hydratase A / 2-methylisocitrate dehydratase: acnA.
4. Isocitrate => Glyoxylate. Isocitrate <=> Succinate + Glyoxylate (R00479, EC 4.1.3.1). Catalysed by isocitrate/methylisocitrate lyase: aceA (OZ401_000454).
5. Acetyl-CoA + Glyoxylate <=> (S)-Malate. (S)-Malate + CoA <=> Acetyl-CoA + H2O + Glyoxylate (R00472, EC 2.3.3.9). Catalysed by malate synthase: aceB (OZ401_000465).
6. (S)-Malate <=> Oxaloacetate. (S)-Malate + NAD+ <=> Oxaloacetate + NADH + H+ (R00342, EC 1.1.1.37). Catalysed by malate dehydrogenase: mdh (OZ401_000405).

Propanoyl-CoA metabolism, propanoyl-CoA => succinyl-CoA (module M00741, partly present)
1. Propanoyl-CoA => (S)-Methylmalonyl-CoA. ATP + Propanoyl-CoA + HCO3- <=> ADP + Orthophosphate + (S)-Methylmalonyl-CoA (R01859, EC 6.4.1.3). Catalysed by propionyl-CoA carboxylase beta subunit: OZ401_000190.
2. (S)-Methylmalonyl-CoA => (R)-Methylmalonyl-CoA. (R)-Methylmalonyl-CoA <=> (S)-Methylmalonyl-CoA (R02765, EC 5.1.99.1). Catalysed by methylmalonyl-CoA/ethylmalonyl-CoA epimerase: mce (OZ401_002415).
3. (R)-Methylmalonyl-CoA <=> Succinyl-CoA (R00833, EC 5.4.99.2). Catalysed by methylmalonyl-CoA mutase, N-terminal domain: OZ401_002201, OZ401_003300; methylmalonyl-CoA mutase, C-terminal domain: OZ401_000093.

Further reactions
Acetyl-CoA => Acetoacetyl-CoA. 2 Acetyl-CoA <=> CoA + Acetoacetyl-CoA (R00238, EC 2.3.1.9). Catalysed by acetyl-CoA C-acetyltransferase: OZ401_000290, OZ401_003039, OZ401_003043.
Acetoacetyl-CoA => (R)-3-Hydroxybutanoyl-CoA. (R)-3-Hydroxybutanoyl-CoA + NADP+ <=> Acetoacetyl-CoA + NADPH + H+ (R01977, EC 1.1.1.36). Catalysed by acetoacetyl-CoA reductase: OZ401_003046, fabG (OZ401_004094).
(2S)-Ethylmalonyl-CoA <=> (2R)-Ethylmalonyl-CoA (R09979, EC 5.1.99.1). Catalysed by methylmalonyl-CoA/ethylmalonyl-CoA epimerase: mce.
D-Ribulose 1,5-bisphosphate => 2-Phosphoglycolate + 3-Phospho-D-glycerate. D-Ribulose 1,5-bisphosphate + Oxygen <=> 3-Phospho-D-glycerate + 2-Phosphoglycolate (R03140, EC 4.1.1.39). Catalysed by ribulose-bisphosphate carboxylase large chain: OZ401_002090; ribulose-bisphosphate carboxylase small chain: OZ401_002100.
2-Phosphoglycolate => Glycolate. 2-Phosphoglycolate + H2O <=> Glycolate + Orthophosphate (R01334, EC 3.1.3.18). Catalysed by phosphoglycolate phosphatase: OZ401_000565, OZ401_004277.
Glycolate + Oxygen <=> Glyoxylate + Hydrogen peroxide (R00475, EC 1.1.3.15). Catalysed by glycolate dehydrogenase FAD-linked subunit: OZ401_002067, OZ401_003002, OZ401_003172; glycolate dehydrogenase FAD-binding subunit: OZ401_002068, OZ401_003003; glycolate dehydrogenase iron-sulfur subunit: OZ401_002069, OZ401_003004, OZ401_003173.
Glyoxylate + L-Glutamate => 2-Oxoglutarate + Glycine. Glycine + 2-Oxoglutarate <=> Glyoxylate + L-Glutamate (R00372, EC 2.6.1.-). Catalysed by 2-aminoadipate transaminase: OZ401_000446, OZ401_001257, OZ401_001466.
Glyoxylate => Glycine. L-Alanine + Glyoxylate <=> Pyruvate + Glycine (R00369, EC 2.6.1.-). Catalysed by 2-aminoadipate transaminase: OZ401_000446, OZ401_001257, OZ401_001466.
Glycine => L-Serine. 5,10-Methylenetetrahydrofolate + Glycine + H2O <=> Tetrahydrofolate + L-Serine (R00945, EC 2.1.2.1). Catalysed by glycine hydroxymethyltransferase: OZ401_001141, OZ401_002600, OZ401_004503.
Hydroxypyruvate => D-Glycerate. D-Glycerate + NAD+ <=> Hydroxypyruvate + NADH + H+ (R01388, EC 1.1.1.26). Catalysed by glyoxylate reductase: OZ401_002439.
Glycine => Ammonia. Glycine + Tetrahydrofolate + NAD+ <=> 5,10-Methylenetetrahydrofolate + Ammonia + CO2 + NADH + H+ (R01221, EC 1.4.1.27). Catalysed by glycine cleavage system P protein (glycine dehydrogenase) subunit 1: gcvPA (OZ401_003642); glycine cleavage system P protein (glycine dehydrogenase) subunit 2: gcvPB (OZ401_002178); dihydrolipoyl dehydrogenase: lpdA (OZ401_000926), OZ401_001068; glycine cleavage system T protein (aminomethyltransferase): gcvT (OZ401_003644); glycine cleavage system H protein: gcvH (OZ401_003643).
Glycolate => Glyoxylate. Glycolate + Acceptor <=> Glyoxylate + Reduced acceptor (R00476, EC 1.1.99.14). Catalysed by glycolate dehydrogenase FAD-linked subunit: OZ401_002067, OZ401_003002, OZ401_003172; glycolate dehydrogenase FAD-binding subunit: OZ401_002068, OZ401_003003; glycolate dehydrogenase iron-sulfur subunit: OZ401_002069, OZ401_003004, OZ401_003173.
Glycolate <=> Glyoxylate. Glycolate + NAD+ <=> Glyoxylate + NADH + H+ (R00717, EC 1.1.1.26). Catalysed by glyoxylate reductase: OZ401_002439.
L-Glutamate => L-Glutamine. ATP + L-Glutamate + Ammonia <=> ADP + Orthophosphate + L-Glutamine (R00253, EC 6.3.1.2). Catalysed by glutamine synthetase: glnA (OZ401_000043), OZ401_002905.
D-Glycerate <=> 2-Hydroxy-3-oxopropanoate. D-Glycerate + NAD+ <=> 2-Hydroxy-3-oxopropanoate + NADH + H+ (R01745, EC 1.1.1.60). Catalysed by 2-hydroxy-3-oxopropionate reductase: OZ401_003005.
D-Glycerate <=> 2-Hydroxy-3-oxopropanoate. D-Glycerate + NADP+ <=> 2-Hydroxy-3-oxopropanoate + NADPH + H+ (R01747, EC 1.1.1.60). Catalysed by 2-hydroxy-3-oxopropionate reductase: OZ401_003005.
D-Glycerate => 2-Phospho-D-glycerate. D-Glycerate + ATP <=> 2-Phospho-D-glycerate + ADP (R08572, EC 2.7.1.165). Catalysed by glycerate 2-kinase: OZ401_003197.
Acetate => Acetyl-CoA. ATP + Acetate + CoA <=> AMP + Diphosphate + Acetyl-CoA (R00235, EC 6.2.1.1). Catalysed by acetyl-CoA synthetase: acs (OZ401_001080), OZ401_002333, OZ401_002590, OZ401_003077.
N-Formylderivatives => Formate. 10-Formyltetrahydrofolate + H2O <=> Formate + Tetrahydrofolate (R00944, EC 3.5.1.10). Catalysed by formyltetrahydrofolate deformylase: purU (OZ401_004200).
N-Formylderivatives => Formate. L-Formylkynurenine + H2O <=> Formate + L-Kynurenine (R01959, EC 3.5.1.9). Catalysed by arylformamidase: OZ401_001745.

Modules complete in this genome
Glyoxylate cycle (M00012)
Glycine cleavage system (M00621)
